KBase model GCF_000230715.2: Lysine biosynthesis
Organism: Natronobacterium gregoryi SP2
6 reactions and 2 genes.
The model file names no subsystems; reactions are grouped by the subsystem or pathway that their identifiers have in BiGG, VMH, KEGG or MetaCyc, so a group may be only a fragment of its pathway.

1. rxn03012 (rxn03012_c0), EC 3.5.99.-
   L-2-Amino-6-oxopimelate => H2O + H+ + tetrahydrodipicolinate  (cytosol)
   KEGG R04336

2. meso-2,6-diaminoheptanedioate carboxy-lyase (L-lysine-forming) (rxn00313_c0), EC 4.1.1.20
   H+ + meso-2,6-Diaminopimelate => CO2 + L-Lysine  (cytosol)
   Genes: lysA [NATGR_RS04775]
   KEGG R00451

3. Succinyl-CoA:2,3,4,5-tetrahydropyridine-2,6-dicarboxylate N-succinyltransferase (rxn03031_c0), EC 2.3.1.117
   CoA + N-Succinyl-L-2-amino-6-oxopimelate => H2O + Succinyl-CoA + tetrahydrodipicolinate  (cytosol)
   Genes: NATGR_RS04750
   KEGG R04365

4. 2,3,4,5-Tetrahydrodipicolinate:NADP+ oxidoreductase (rxn02929_c0), EC 1.3.1.26
   NADPH + H+ + Dihydrodipicolinate => NADP + tetrahydrodipicolinate  (cytosol)
   KEGG R04199

5. UDP-N-acetylmuramoyl-L-alanyl-D-glutamate:(L)-meso-2,6-diaminoheptanedioate gamma-ligase (ADP-forming) (rxn02011_c0), EC 6.3.2.13
   ATP + meso-2,6-Diaminopimelate + UDP-N-acetylmuramoyl-L-alanyl-D-glutamate => ADP + Phosphate + H+ + UDP-N-acetylmuramoyl-L-alanyl-D-gamma-glutamyl-meso-2-6-diaminopimelate  (cytosol)
   KEGG R02788

6. UDP-N-acetylmuramoyl-L-alanyl-D-glutamyl-meso-2,6-diaminoheptanedioate:D-alanyl-D-alanine ligase(ADP-forming) (rxn03164_c0), EC 6.3.2.10, 6.3.2.15
   ATP + Ala-Ala + UDP-N-acetylmuramoyl-L-alanyl-D-gamma-glutamyl-meso-2-6-diaminopimelate => ADP + Phosphate + H+ + UDP-N-acetylmuramoyl-L-alanyl-D-glutamyl-6-carboxy-L-lysyl-D-alanyl- D-alanine  (cytosol)
   KEGG R04617